4-aminobutanoate degradation in Exophiala aquamarina CBS 119918

Class: Amino-acid degradation. Proteins placed by automatic annotation (unreviewed entries).

Member: succinate-semialdehyde dehydrogenase (NAD(+)) (EC 1.2.1.24); succinate-semialdehyde dehydrogenase [NAD(P)(+)] (EC 1.2.1.16); succinate-semialdehyde dehydrogenase (NADP(+)) (EC 1.2.1.79). Genes: A1O9_01159 (A0A072PTV5)
  succinate semialdehyde + NAD(+) + H2O = succinate + NADH + 2 H(+) [RHEA:13217]
  succinate semialdehyde + NADP(+) + H2O = succinate + NADPH + 2 H(+) [RHEA:13213]
